DTDP-L-rhamnose biosynthesis in Caloranaerobacter azorensis DSM 13643

Class: Carbohydrate biosynthesis. Proteins placed by automatic annotation (unreviewed entries).

Member: dTDP-4-dehydrorhamnose 3,5-epimerase (EC 5.1.3.13). Genes: SAMN02745135_00803 (A0A1M5SZC1)
  dTDP-4-dehydro-6-deoxy-alpha-D-glucose = dTDP-4-dehydro-beta-L-rhamnose [RHEA:16969]
Other members. Genes: SAMN02745135_00805 (A0A1M5SZE9), SAMN02745135_00801 (A0A1M5T092), SAMN02745135_01927 (A0A1M5VGM1)
